# Rbm6
Organism: Rattus norvegicus (translated from human by orthology)
Evidence: text mining, prediction, high-throughput screens or automatic expansion of pathway diagrams; not curated as such by hand
Identifier: A0A8I6A326

Text-mined or predicted regulation:
Cdk1 (Cyclin-dependent kinase 1) acts on Rbm6 [NetworKIN; PMID 17570479]
Transcription factors without a cited paper, each regulates transcription of Rbm6: A0A8I5ZMQ8, E2f4, Egr1, Ets1, Fos, Mitf, Tal1 [PAZAR, DoRothEA confidence D]; A6IXY6 [ENCODE-proximal]; A6IYS9, Prdm1, Srebf1 [ReMap, DoRothEA confidence D]